L-homocysteine biosynthesis in Paramicrobacterium humi

Class: Amino-acid biosynthesis. Proteins placed by automatic annotation (unreviewed entries).

Sub-pathway: L-homocysteine from S-adenosyl-L-homocysteine
Step 1 of 1: adenosylhomocysteinase (EC 3.13.2.1). Genes: ahcY (SAMN04489806_2372, A0A1H4P1U3)
  S-adenosyl-L-homocysteine + H2O = L-homocysteine + adenosine [RHEA:21708]
